# RNA biosynthesis > RNA polymerase II-dependent transcription > transcription co-activation > MEDIATOR complex > head module > component MED17

Organism: Carpinus fangiana
Source: MapMan bin assignment (PLAZA 5.0)

Genes assigned to this bin (1):
- Cfa003353

Identifier: 15.3.4.4.1.4
Parent bin: RNA biosynthesis > RNA polymerase II-dependent transcription > transcription co-activation > MEDIATOR complex > head module
